# Integrated stress response (ISR) signaling pathway - Virgibacillus salarius
KEGG pathway vss04156
Organism: Virgibacillus salarius (Prokaryotes > Bacteria > Bacilli > Virgibacillus)
Projected from a reference pathway through KEGG orthologs, so not all of it need apply to this organism.
Only part of this genome's gene assignments is listed here.
Class: Cellular Processes > Cell growth and death

[Genes]
* dnaK (PD280_15060): molecular chaperone DnaK [K04043]
* groL (PD280_01945): chaperonin GroEL [K04077; EC 5.6.1.7]
* htpG (PD280_21885): molecular chaperone HtpG [K04079]
